L-valine degradation in Jatropha curcas

Class: Amino-acid degradation. Proteins placed by automatic annotation (unreviewed entries).

Member: 3-hydroxyisobutyrate dehydrogenase (EC 1.1.1.31). Genes: JCGZ_09211 (A0A067KIT0)
  3-hydroxy-2-methylpropanoate + NAD(+) = 2-methyl-3-oxopropanoate + NADH + H(+) [RHEA:17681]
